# Biosynthesis of various plant secondary metabolites - Leminorella grimontii
KEGG pathway lgb00999
Organism: Leminorella grimontii (Prokaryotes > Bacteria > Enterobacteria > Leminorella)
Derived from the reference map by orthology, which does not show that the pathway is active here.
Only part of this genome's gene assignments is listed here.
Class: Metabolism > Biosynthesis of other secondary metabolites

[Reactions]
  L-Methionine => S-Adenosyl-L-methionine. Orthophosphate + Diphosphate + S-Adenosyl-L-methionine <=> ATP + L-Methionine + H2O (R00177, EC 2.5.1.6). Catalysed by S-adenosylmethionine synthetase: metK (V8L73_03020).
  3-Dehydroshikimate => 3,5-Dehydroshikimate. 3-Dehydroshikimate + NADP+ <=> 3,5-Dehydroshikimate + NADPH + H+ (R12885, EC 1.1.1.25). Catalysed by shikimate dehydrogenase: aroE (V8L73_02310).
